Trehalose biosynthesis in Micromonospora rifamycinica

Class: Glycan biosynthesis. Proteins placed by automatic annotation (unreviewed entries).

Member: trehalose-phosphatase (EC 3.1.3.12). Genes: GA0070623_2856 (A0A109INQ2)
  alpha,alpha-trehalose 6-phosphate + H2O = alpha,alpha-trehalose + phosphate [RHEA:23420]
Other members. Genes: GA0070623_0262 (A0A109IH99)
